One subsystem of 16bestgem Ectocarpus fasciculatus MALE, a genome-scale metabolic model of Ectocarpus fasciculatus: 5 reactions and 47 genes.

1. aldehyde dehydrogenase [NAD(P)+]
   an aldehyde + NADP+ + H2O -> a carboxylate + NADPH + 2 H+  (cytosol)
   Genes: (E_fasciculatus_M_contig153_4142_1 and E_fasciculatus_M_contig32_10662_1) or (E_fasciculatus_M_contig13_2594_1)

2. aldehyde dehydrogenase (NAD+)
   an aldehyde + NAD+ + H2O -> a carboxylate + NADH + 2 H+  (cytosol)
   Genes: (E_fasciculatus_M_contig13_2594_1) or (E_fasciculatus_M_contig43_12987_1) or (E_fasciculatus_M_contig153_4142_1 and E_fasciculatus_M_contig32_10662_1) or (E_fasciculatus_M_contig32_10662_1) or (E_fasciculatus_M_contig154_4175_1) or (E_fasciculatus_M_contig153_4142_1) or (E_fasciculatus_M_contig37_11620_1) or (E_fasciculatus_M_contig83_18022_1) or (E_fasciculatus_M_contig16_4455_1) or (E_fasciculatus_M_contig78_17369_1) or (E_fasciculatus_M_contig7_16706_1) or (E_fasciculatus_M_contig53_14460_1)

3. ATP:NAD+ 2'-phosphotransferase
   NAD+ + ATP -> H+ + NADP+ + ADP  (cytosol)
   Genes: (E_fasciculatus_M_contig20_6569_1) or (E_fasciculatus_M_contig28_9211_1) or (E_fasciculatus_M_contig3_9967_1) or (E_fasciculatus_M_contig45_13319_1) or (E_fasciculatus_M_contig10_694_1) or (E_fasciculatus_M_contig59_15172_1) or (E_fasciculatus_M_contig6_15315_1) or (E_fasciculatus_M_contig98_19085_1) or (E_fasciculatus_M_contig269_8939_1)

4. NADH kinase
   NADH + ATP -> H+ + NADPH + ADP  (cytosol)
   Genes: (E_fasciculatus_M_contig28_9211_1) or (E_fasciculatus_M_contig45_13319_1)

5. NADH dehydrogenase (ubiquinone)
   a ubiquinone + NADH + H+ -> a ubiquinol + NAD+  (cytosol)
   Genes: (E_fasciculatus_M_contig83_17980_1) or (E_fasciculatus_M_contig10_607_1) or (E_fasciculatus_M_contig152_4097_1) or (E_fasciculatus_M_contig13_2670_1) or (E_fasciculatus_M_contig51_14307_1) or (E_fasciculatus_M_contig135_3028_1) or (E_fasciculatus_M_contig53_14483_1) or (E_fasciculatus_M_contig68_16395_1) or (E_fasciculatus_M_contig150_3997_1) or (E_fasciculatus_M_contig78_17414_1) or (E_fasciculatus_M_contig19_5817_1) or (E_fasciculatus_M_contig28_9272_1) or (E_fasciculatus_M_contig59_15144_1) or (E_fasciculatus_M_contig58_15069_1) or (E_fasciculatus_M_contig473_13668_1) or (E_fasciculatus_M_contig473_13672_1) or (E_fasciculatus_M_contig53_14483_1 and E_fasciculatus_M_contig28_9272_1 and E_fasciculatus_M_contig19_5817_1) or (E_fasciculatus_M_contig41_12739_1) or (E_fasciculatus_M_contig189_5761_1) or (E_fasciculatus_M_contig473_13664_1) or (E_fasciculatus_M_contig14_3227_1) or (E_fasciculatus_M_contig85_18080_1 and E_fasciculatus_M_contig85_18081_1) or (E_fasciculatus_M_contig168_4855_1) or (E_fasciculatus_M_contig20_6570_1) or (E_fasciculatus_M_contig32_10644_1) or (E_fasciculatus_M_contig473_13667_1) or (E_fasciculatus_M_contig1_105_1)

Subsystem: mitochondrial NADPH production (yeast)